RNA degradation - Ornithinimicrobium pratense
KEGG pathway serw03018
Organism: Ornithinimicrobium pratense (Prokaryotes > Bacteria > Actinomycetota > Ornithinimicrobium)
The steps and any description are KEGG's general ones. This genome's genes are matched to them by orthology.
Class: Genetic Information Processing > Folding, sorting and degradation

## Genes
* FY030_09560: Rne/Rng family ribonuclease [K08300; EC 3.1.26.12]
* FY030_02535: phosphopyruvate hydratase [K01689; EC 4.2.1.11]
* FY030_03900: polyribonucleotide nucleotidyltransferase [K00962; EC 2.7.7.8]
* FY030_04420: ATP-dependent DNA helicase RecQ [K03654; EC 5.6.2.4]
* FY030_02960: transcription termination factor Rho [K03628]
* FY030_07170: ribonuclease J [K12574; EC 3.1.-.-]
* FY030_10590: ribonuclease J [K12574; EC 3.1.-.-]
* FY030_11780: 6-phosphofructokinase [K00850; EC 2.7.1.11]
* dnaK (FY030_01185): molecular chaperone DnaK [K04043]
* groL (FY030_10905): chaperonin GroEL [K04077; EC 5.6.1.7]
* groL (FY030_12635): chaperonin GroEL [K04077; EC 5.6.1.7]
* ppk2 (FY030_01405): polyphosphate kinase 2 [K22468; EC 2.7.4.34]
* ppk2 (FY030_06095): polyphosphate kinase 2 [K22468; EC 2.7.4.34]
* ppk2 (FY030_09465): polyphosphate kinase 2 [K22468; EC 2.7.4.34]
* FY030_16140: HDIG domain-containing protein [K00974; EC 2.7.7.72, 3.1.3.-, 3.1.4.-]
